A KEGG organism pathway
Organism: Bacillus paramobilis (Prokaryotes > Bacteria > Bacilli > Bacillus)
Projected from a reference pathway through KEGG orthologs, so not all of it need apply to this organism.
Only part of this genome's gene assignments is listed here.

Reactions
* Hexanoyl-CoA => trans-Hex-2-enoyl-CoA. Hexanoyl-CoA + FAD <=> trans-Hex-2-enoyl-CoA + FADH2 (R04751, EC 1.3.8.1). Catalysed by butyryl-CoA dehydrogenase: acdA (AABL52_00825).
* Butanoyl-CoA => Crotonoyl-CoA. Butanoyl-CoA + FAD <=> FADH2 + Crotonoyl-CoA (R01175, EC 1.3.8.1). Catalysed by butyryl-CoA dehydrogenase: acdA.
* Hexadecanoic acid <=> Palmitoyl-CoA. ATP + Hexadecanoic acid + CoA <=> AMP + Palmitoyl-CoA + Diphosphate (R01280, EC 6.2.1.3). Catalysed by long-chain-fatty-acid---CoA ligase: AABL52_04895.
* Primary alcohol <=> Aldehyde. Primary alcohol + NAD+ <=> Aldehyde + NADH + H+ (R00623, EC 1.1.1.1). Catalysed by acetaldehyde dehydrogenase / alcohol dehydrogenase: adhE (AABL52_05605).
* Fatty acid => alpha-Hydroxy fatty acid. [Reduced NADPH---hemoprotein reductase] + Fatty acid + Oxygen <=> alpha-Hydroxy fatty acid + [Oxidized NADPH---hemoprotein reductase] + H2O (R04121, EC 1.14.14.1). Catalysed by cytochrome P450 / NADPH-cytochrome P450 reductase: cypD (AABL52_11540).

Name of this pathway: Fatty acid degradation - Bacillus paramobilis
KEGG pathway bpam00071
Class: Metabolism > Lipid metabolism

Modules complete in this genome
* beta-Oxidation, acyl-CoA synthesis (M00086)
